One subsystem of AGORA2 Rubrobacter aplysinae RV113, a genome-scale metabolic model of Rubrobacter aplysinae RV113, version 2.01: 15 reactions and 7 genes.

1. 1-deoxy-D-xylulose 5-phosphate synthase, EC 4.1.3.37
   Glyceraldehyde 3-phosphate + proton + Pyruvate → Carbon dioxide + 1-deoxy-D-xylulose 5-phosphate  (cytosol)

2. 1-deoxy-D-xylulose reductoisomerase, reversible, EC 1.1.1.267
   1-deoxy-D-xylulose 5-phosphate + proton + Nicotinamide adenine dinucleotide phosphate - reduced ⇌ 2-C-methyl-D-erythritol 4-phosphate + Nicotinamide adenine dinucleotide phosphate  (cytosol)
   Genes: ABD53_RS10900

3. 2-C-methyl-D-erythritol 4-phosphate cytidylyltransferase, EC 2.7.7.60
   2-C-methyl-D-erythritol 4-phosphate + CTP + proton → 4-(cytidine 5-diphospho)-2-C-methyl-D-erythritol + Diphosphate  (cytosol)
   Genes: ABD53_RS01180

4. 4-(cytidine 5-diphospho)-2-C-methyl-D-erythritol kinase, EC 2.7.1.148
   4-(cytidine 5-diphospho)-2-C-methyl-D-erythritol + ATP → 2-phospho-4-(cytidine 5-diphospho)-2-C-methyl-D-erythritol + ADP + proton  (cytosol)
   Genes: ABD53_RS04485

5. 2-C-methyl-D-erythritol 2,4-cyclodiphosphate synthase, EC 4.6.1.12
   2-phospho-4-(cytidine 5-diphospho)-2-C-methyl-D-erythritol → 2-C-methyl-D-erythritol 2,4-cyclodiphosphate + CMP  (cytosol)
   Genes: ABD53_RS01185

6. 2C-methyl-D-erythritol 2,4 cyclodiphosphate dehydratase, EC 1.17.7.1
   2-C-methyl-D-erythritol 2,4-cyclodiphosphate + Nicotinamide adenine dinucleotide - reduced → 1-hydroxy-2-methyl-2-(E)-butenyl 4-diphosphate + Water + Nicotinamide adenine dinucleotide  (cytosol)
   Genes: ABD53_RS10890

7. 1-hydroxy-2-methyl-2-(E)-butenyl 4-diphosphate reductase (dmpp), EC 1.17.1.2
   1-hydroxy-2-methyl-2-(E)-butenyl 4-diphosphate + proton + Nicotinamide adenine dinucleotide - reduced → Dimethylallyl diphosphate + Water + Nicotinamide adenine dinucleotide  (cytosol)
   Genes: ABD53_RS08415

8. 4-hydroxy-3-methylbut-2-enyl diphosphate reductase (NADP), reversible, EC 1.17.1.2
   1-hydroxy-2-methyl-2-(E)-butenyl 4-diphosphate + proton + Nicotinamide adenine dinucleotide phosphate - reduced ⇌ Dimethylallyl diphosphate + Water + Nicotinamide adenine dinucleotide phosphate  (cytosol)
   Genes: ABD53_RS08415

9. 1-hydroxy-2-methyl-2-(E)-butenyl 4-diphosphate reductase (ipdp), EC 1.17.1.2
   1-hydroxy-2-methyl-2-(E)-butenyl 4-diphosphate + proton + Nicotinamide adenine dinucleotide - reduced → Water + Isopentenyl diphosphate + Nicotinamide adenine dinucleotide  (cytosol)
   Genes: ABD53_RS08415

10. all-trans-Heptaprenyltransferase, EC 2.5.1.90
   all-trans-Heptaprenyl diphosphate + Isopentenyl diphosphate → all-trans-Octaprenyl diphosphate + Diphosphate  (cytosol)

11. prenyl transferase, EC 2.5.1.30
   Farnesyl diphosphate + 4 Isopentenyl diphosphate → all-trans-Heptaprenyl diphosphate + 4 Diphosphate  (cytosol)

12. isopentenyl-diphosphateNAD(P)+ oxidoreductase, EC 1.17.1.2
   1-hydroxy-2-methyl-2-(E)-butenyl 4-diphosphate + proton + Nicotinamide adenine dinucleotide phosphate - reduced → Water + Isopentenyl diphosphate + Nicotinamide adenine dinucleotide phosphate  (cytosol)
   Genes: ABD53_RS08415

13. geranylgeranyltransferase, EC 2.5.1.32
   2 2-trans,6-trans,10-trans-geranylgeranyl diphosphate(3-) ⇌ Prephytoene diphosphate + Diphosphate  (cytosol)
   Genes: ABD53_RS04715

14. geranylgeranyltransferase, EC 2.5.1.32
   Prephytoene diphosphate ⇌ Phytoene + Diphosphate  (cytosol)
   Genes: ABD53_RS04715

15. geranylgeranyltransferase, EC 2.5.1.32
   Prephytoene diphosphate ⇌ 15-cis-Phytoene + Diphosphate  (cytosol)
   Genes: ABD53_RS04715

Genes: ABD53_RS04485, ABD53_RS08415, ABD53_RS10900, ABD53_RS04715, ABD53_RS10890, ABD53_RS01185, ABD53_RS01180

Subsystem: Terpenoid backbone biosynthesis